A KEGG organism pathway
Organism: Sphingomonas naphthae (Prokaryotes > Bacteria > Alphaproteobacteria > Sphingomonas)
The steps and any description are KEGG's general ones. This genome's genes are matched to them by orthology.

## Reactions
Homogentisate => 4-Maleylacetoacetate. Homogentisate + Oxygen <=> 4-Maleylacetoacetate (R02519, EC 1.13.11.5). Catalysed by homogentisate 1,2-dioxygenase: hmgA (PQ455_12590).
4-Maleylacetoacetate <=> 4-Fumarylacetoacetate (R03181, EC 5.2.1.2). Catalysed by maleylacetoacetate isomerase: maiA (PQ455_12495).
4-Fumarylacetoacetate => Fumarate + Acetoacetate. Acetoacetate + Fumarate <=> 4-Fumarylacetoacetate + H2O (R01364, EC 3.7.1.2). Catalysed by fumarylacetoacetase: fahA (PQ455_12595).
Acrylamide => Acrylic acid. Acrylic acid + Ammonia <=> Acrylamide + H2O (R05551, EC 3.5.1.4). Catalysed by amidase: PQ455_08600.
2-Phenylacetamide => Phenylacetic acid. 2-Phenylacetamide + H2O <=> Phenylacetic acid + Ammonia (R02540, EC 3.5.1.4). Catalysed by amidase: PQ455_08600.

The pathway described above: Styrene degradation - Sphingomonas naphthae
KEGG pathway snap00643
Class: Metabolism > Xenobiotics biodegradation and metabolism
